One subsystem of Path2Models BMID000000140971, a genome-scale metabolic model of Neurospora crassa (strain ATCC 24698 / 74-OR23-1A / CBS 708.71 / DSM 1257 / FGSC 987): 35 reactions and 32 genes.
The model assigns no subsystems; reactions are grouped by the KEGG pathway of their KEGG reaction, so a group may be only a fragment of its pathway. Arrows are two-way because the pipeline did not curate directions.

- H2O + L-cystathionine dizwitterion ⇌ homocysteine zwitterion + L-serine in the intracellular. L-serine hydro-lyase (adding homocysteine; L-cystathionine-forming) (EC 4.2.1.22), encoded by NCU08216.
- homocysteine zwitterion + betaine ⇌ N,N-dimethylglycine zwitterion + L-methionine zwitterion in the intracellular. Trimethylaminoacetate:L-homosysteine S-methyltransferase (EC 2.1.1.5), encoded by NCU00799 or met-8 [NCU06512] or NCU10020.
- L-serine + glyoxylate ⇌ glycine + 3-hydroxypyruvate in the intracellular. L-Serine:glyoxylate aminotransferase (EC 2.6.1.45), encoded by NCU01821 or for [NCU02274] or NCU05805.
- glycine + acetaldehyde ⇌ L-allothreonine zwitterion in the intracellular. L-Allothreonine acetaldehyde-lyase (EC 4.1.2.48, 4.1.2.49, 4.1.2.5), encoded by thr-5 [NCU00944].
- (6R)-5,10-methylenetetrahydrofolate + H2O + glycine ⇌ L-serine + (6S)-5,6,7,8-tetrahydrofolate in the intracellular. 5,10-Methylenetetrahydrofolate:glycine hydroxymethyltransferase (EC 2.1.2.1), encoded by for [NCU02274] or NCU05805 or NCU02727.
- pyruvate + L-serine ⇌ L-alanine zwitterion + 3-hydroxypyruvate in the intracellular. L-Serine:pyruvate aminotransferase (EC 2.6.1.51), encoded by NCU01821.
- H2O + O-phospho-L-serine ⇌ L-serine + phosphate in the intracellular. O-phospho-L-serine phosphohydrolase (EC 3.1.3.2, 3.1.3.26, 3.1.3.3, 3.1.3.8), encoded by NCU02004.
- NH4(+) + pyruvate ⇌ L-serine in the intracellular. L-serine ammonia-lyase (EC 4.2.1.13, 4.3.1.15, 4.3.1.17, 4.3.1.19), encoded by NCU02450 [NCU11384].
- H(+) + CMP + 3-sn-phosphatidyl-L-serine ⇌ a CDP-diacylglycerol + L-serine in the intracellular. CDP-diacylglycerol:L-serine 3-phosphatidyltransferase (EC 2.7.8.8), encoded by NCU02381.
- H2O + D-glyceraldehyde 3-phosphate + L-tryptophan zwitterion ⇌ L-serine + (1S,2R)-1-C-(indol-3-yl)glycerol 3-phosphate(2-) in the intracellular. L-serine hydro-lyase [adding 1-C-(indol-3-yl)glycerol 3-phosphate; L-tryptophan and glyceraldehyde-3-phosphate-forming] (EC 4.2.1.20), encoded by trp-3 [NCU08409] or NCU10283.
- H2O + L-cysteine zwitterion ⇌ H(+) + L-serine + hydrogen sulfide in the intracellular. L-serine hydro-lyase (adding hydrogen sulfide, L-cysteine-forming) (EC 4.2.1.22, 4.4.1.1), encoded by NCU08216.
- NH4(+) + dihydrolipoylprotein + (6R)-5,10-methylenetetrahydrofolate ⇌ (6S)-5,6,7,8-tetrahydrofolate + S(8)-aminomethyldihydrolipoylprotein in the intracellular. S-aminomethyldihydrolipoylprotein:(6S)-tetrahydrofolate aminomethyltransferase (ammonia-forming) (EC 2.1.2.10), encoded by NCU02727 or for [NCU02274] or NCU05805.
- CO(2) + S(8)-aminomethyldihydrolipoylprotein ⇌ glycine + lipoylprotein in the intracellular. glycine:lipoylprotein oxidoreductase (decarboxylating and acceptor-aminomethylating) (EC 1.4.4.2), encoded by NCU02475.
- glycine + acetaldehyde ⇌ L-threonine zwitterion in the intracellular. L-threonine acetaldehyde-lyase (glycine-forming) (EC 4.1.2.48, 4.1.2.5), encoded by thr-5 [NCU00944].
- NH4(+) + 2-oxobutanoate ⇌ L-threonine zwitterion in the intracellular. L-threonine ammonia-lyase (2-oxobutanoate-forming) (EC 4.3.1.19), encoded by NCU02450 [NCU11384].
- O-phosphonato-L-homoserine(2-) + H2O ⇌ L-threonine zwitterion + phosphate in the intracellular. O-phospho-L-homoserine phosphate-lyase (adding water;L-threonine-forming) (EC 4.2.3.1, 4.2.99.2), encoded by NCU03425.
- H2O + glycine + dioxygen ⇌ NH4(+) + hydrogen peroxide + glyoxylate in the intracellular. glycine:oxygen oxidoreductase (deaminating) (EC 1.4.3.19, 1.4.3.3), encoded by NCU06558 or NCU01821.
- 2-oxoglutarate + glycine ⇌ glyoxylate + L-glutamate in the intracellular. Glycine:2-oxoglutarate aminotransferase (EC 2.6.1.4, 2.6.1.44), encoded by NCU01821 or NCU06558.
- 2-oxoglutarate + O-phospho-L-serine ⇌ 3-phospho-hydroxypyruvate + L-glutamate in the intracellular. 3-Phosphoserine:2-oxoglutarate aminotransferase (EC 2.6.1.52), encoded by ser-7 [NCU01429].
- H(+) + NADH(2-) + 3-phospho-hydroxypyruvate ⇌ 3-phospho-D-glycerate + NAD(+) in the intracellular. 3-Phospho-D-glycerate:NAD+ 2-oxidoreductase (EC 1.1.1.95), encoded by NCU01439.
- 3-phospho-D-glycerate ⇌ 2-phospho-D-glycerate in the intracellular. 2-Phospho-D-glycerate 2,3-phosphomutase (EC 5.4.2.1, 5.4.2.4), encoded by emp-6 [NCU02252] or NCU11201.
- H(+) + 3-phospho-D-glycerate + ADP ⇌ D-glycerate + ATP in the intracellular. ATP:(R)-glycerate 3-phosphotransferase (EC 2.7.1.31), encoded by NCU08827.
- H(+) + NADH(2-) + L-aspartate 4-semialdehyde ⇌ L-homoserine zwitterion + NAD(+) in the intracellular. L-Homoserine:NAD+ oxidoreductase (EC 1.1.1.3), encoded by NCU03935.
- H(+) + O-phosphonato-L-homoserine(2-) + ADP ⇌ ATP + L-homoserine zwitterion in the intracellular. ATP:L-homoserine O-phosphotransferase (EC 2.7.1.39), encoded by thr-4 [NCU04277].
- H(+) + L-aspartate 4-semialdehyde + NADPH ⇌ L-homoserine zwitterion + NADP(+) in the intracellular. L-homoserine:NADP+ oxidoreductase (EC 1.1.1.3), encoded by NCU03935.
- H(+) + 4-phosphonato-L-aspartic acid(2-) + NADPH ⇌ L-aspartate 4-semialdehyde + NADP(+) + phosphate in the intracellular. L-Aspartate-4-semialdehyde:NADP+ oxidoreductase (phosphorylating) (EC 1.2.1.11), encoded by hom-1 [NCU00554].
- H(+) + betaine aldehyde + NADPH ⇌ NADP(+) + choline in the intracellular. R08558 (EC 1.1.1.-, 1.1.1.1), encoded by NCU04938.
- choline + an oxidized electron acceptor ⇌ AH2 + betaine aldehyde in the intracellular. choline:acceptor 1-oxidoreductase (EC 1.1.99.1), encoded by NCU04938.
- H(+) + NADH(2-) + betaine aldehyde ⇌ NAD(+) + choline in the intracellular. R08557 (EC 1.1.1.-, 1.1.1.1, 1.1.99.1), encoded by NCU04938.
- H(+) + NADH(2-) + lipoylprotein ⇌ dihydrolipoylprotein + NAD(+) in the intracellular. dihydrolipoylprotein:NAD+ oxidoreductase (EC 1.8.1.4), encoded by NCU02407.
- H2O + 2 ferricytochrome c + glycine ⇌ 2 H(+) + NH4(+) + 2 ferrocytochrome c + glyoxylate in the intracellular. Glycine:ferricytochrome-c oxidoreductase (deaminating) (EC 1.4.2.1), encoded by NCU01821 or NCU06558.
- H2O + L-cystathionine dizwitterion ⇌ NH4(+) + 2-oxobutanoate + L-cysteine zwitterion in the intracellular. L-cystathionine cysteine-lyase (deaminating; 2-oxobutanoate-forming) (EC 4.4.1.1), encoded by cys-16 [NCU09230].
- NH4(+) + hydrogen peroxide + methylglyoxal ⇌ ammonioacetone + H2O + dioxygen in the intracellular. aminoacetone:oxygen oxidoreductase(deaminating) (EC 1.4.3.21, 1.4.3.4), encoded by NCU05518 or NCU09406.
- H(+) + glycine + succinyl-CoA(5-) ⇌ CoA + CO(2) + 5-aminolevulinate in the intracellular. succinyl-CoA:glycine C-succinyltransferase (decarboxylating) (EC 2.3.1.37), encoded by NCU06189.
- ATP + L-aspartate(1-) ⇌ 4-phosphonato-L-aspartic acid(2-) + ADP in the intracellular. ATP:L-aspartate 4-phosphotransferase (EC 2.7.2.4), encoded by NCU04118.

Subsystem: Glycine, serine and threonine metabolism